L-tryptophan biosynthesis in Odoribacter laneus YIT 12061

Class: Amino-acid biosynthesis. Proteins placed by automatic annotation (unreviewed entries).

Sub-pathway: L-tryptophan from chorismate
Step 5 of 5: tryptophan synthase (EC 4.2.1.20). Genes: HMPREF9449_02354 (H1DIX5)
  (1S,2R)-1-C-(indol-3-yl)glycerol 3-phosphate + L-serine = D-glyceraldehyde 3-phosphate + L-tryptophan + H2O [RHEA:10532]
